Clusters of the STRING functional association network
Organism: Ovis aries
Each line gives the genes, then the name.

MAML1, NOTCH1, NOTCH3, DLL3, HEY2, HEY1, RBPJ, JAG2, MAML2, JAG1, NOTCH4, NOTCH3-2, HEYL, DLL4, HES1, NOTCH2 -> Notch signaling pathway
MAML1, NOTCH1, DLL3, RBPJ, JAG2, MAML2, JAG1, NOTCH4, NOTCH3-2, DLL4, NOTCH2 -> Notch signaling pathway
MAML1, NOTCH1, RBPJ, JAG2, MAML2, NOTCH2 -> MAML1-RBP-Jkappa- ICN1 complex, and Domain of unknown function
POFUT1, POFUT2, MFNG, POGLUT1, XXYLT1 -> Fucose metabolism, and Glycosyl transferase CAP10 domain
PSEN1, PSEN2, PSENEN, BACE1, NCSTN, APP, ADAM17, APH1A, APH1B, ADAM10 -> Notch receptor processing, and Memapsin-like
PSEN1, PSEN2, PSENEN, NCSTN, APH1B -> Gamma-secretase complex
MECOM, EGFLAM, CTBP2, ZNF250, W5PZH1_SHEEP -> Mixed, incl. Structural constituent of presynaptic active zone, and Peptide cross-linking via chondroitin 4-sulfate glycosaminoglycan
W5P145_SHEEP, W5P2C7_SHEEP, W5PTC0_SHEEP, W5PUD0_SHEEP, ADGRA1, W5QFM3_SHEEP -> Mixed, incl. SDK interactions, and Testis-expressed sequence 13 protein family
BCOR, W5NW88_SHEEP, ASXL3, W5PHH4_SHEEP, LOC101105274, BCL6B, LIMD1, IL4I1, TCHP, PDLIM4, W5Q759_SHEEP, DUSP16 -> Mixed, incl. Eosinophil major basic protein, and Endosome lumen
W5NW88_SHEEP, W5PHH4_SHEEP, LOC101105274, LIMD1, IL4I1, PDLIM4, W5Q759_SHEEP -> Mixed, incl. Eosinophil major basic protein, and Endosome lumen
BCOR, ASXL3, BCL6B, TCHP, DUSP16 -> Mixed, incl. ASXL, HARE-HTH domain, and BCL-6 corepressor-like
TEKT1, W5NSS8_SHEEP, CFAP20, W5NUI0_SHEEP, C1orf189, W5NVF9_SHEEP, W5NVI3_SHEEP, TUBB6, CFAP52, CCDC173, ENKUR, EFHC2, CFAP53, MBD1, W5P3Y5_SHEEP, PACRG, F12, TUBB4A, ACTBL2, MARVELD2, W5P7T2_SHEEP, W5P9C5_SHEEP, W5PB00_SHEEP, MEIG1, CFAP45, TUBAL3, STMN4, CFAP126, ODF2, DCLK1, C1orf158, TUBB, CCDC114, SPAG8, FAM166B, W5PSF2_SHEEP, HABP2, C9orf135, W5PTX8_SHEEP, W5PVH9_SHEEP, TUBA8, EFHC1, W5PYL1_SHEEP, W5Q039_SHEEP, ARMC4, EFHB, TUBB1, TEKT3, TUBA3E, TTC25, CCDC151, TUBA1C, C1orf194, EFCAB6, TEKT2, TUBA4A, LOC101116286, WDR90, MNS1, C15orf65 -> Axonemal microtubule, and Tubulin
TEKT1, CFAP20, C1orf189, CFAP52, CCDC173, EFHC2, CFAP53, MBD1, W5P3Y5_SHEEP, PACRG, TUBB4A, W5P9C5_SHEEP, MEIG1, CFAP45, CFAP126, C1orf158, CCDC114, SPAG8, FAM166B, W5PSF2_SHEEP, C9orf135, EFHC1, W5PYL1_SHEEP, ARMC4, TEKT3, TTC25, CCDC151, C1orf194, EFCAB6, TEKT2, C15orf65 -> Axonemal microtubule, and Outer dynein arm docking complex
TEKT1, CFAP20, C1orf189, CFAP52, CCDC173, EFHC2, CFAP53, MBD1, CFAP45, CFAP126, C1orf158, CCDC114, SPAG8, FAM166B, W5PSF2_SHEEP, C9orf135, EFHC1, W5PYL1_SHEEP, ARMC4, TEKT3, TTC25, CCDC151, C1orf194, EFCAB6, TEKT2, C15orf65 -> Axonemal microtubule
TEKT1, CFAP52, CCDC173, EFHC2, MBD1, CFAP45, CFAP126, C1orf158, CCDC114, SPAG8, W5PSF2_SHEEP, EFHC1, W5PYL1_SHEEP, ARMC4, TEKT3, TTC25, CCDC151, C1orf194, EFCAB6, TEKT2, C15orf65 -> Axonemal microtubule, and Outer dynein arm docking complex
TEKT1, CFAP52, EFHC2, MBD1, CFAP45, CFAP126, CCDC114, W5PSF2_SHEEP, EFHC1, W5PYL1_SHEEP, ARMC4, TEKT3, TTC25, CCDC151, EFCAB6, TEKT2 -> Axonemal microtubule, and Outer dynein arm docking complex
TEKT1, CFAP52, MBD1, CFAP45, CFAP126, CCDC114, W5PYL1_SHEEP, ARMC4, TTC25, CCDC151 -> Outer dynein arm docking complex, and Tektin
MBD1, CCDC114, ARMC4, TTC25, CCDC151 -> Outer dynein arm docking complex
TEKT1, CFAP52, CFAP45, CFAP126, W5PYL1_SHEEP -> Tektin, and Establishment of left/right asymmetry
EFHC2, W5PSF2_SHEEP, EFHC1, TEKT3, EFCAB6, TEKT2 -> DM10 domain, and Tektin
W5NSS8_SHEEP, W5NUI0_SHEEP, W5NVF9_SHEEP, W5NVI3_SHEEP, TUBB6, ENKUR, F12, ACTBL2, W5P7T2_SHEEP, W5PB00_SHEEP, TUBAL3, STMN4, DCLK1, TUBB, HABP2, W5PTX8_SHEEP, W5PVH9_SHEEP, TUBA8, W5Q039_SHEEP, EFHB, TUBB1, TUBA3E, TUBA1C, TUBA4A, WDR90 -> Tubulin/FtsZ, C-terminal, and Kringle
W5NSS8_SHEEP, W5NVF9_SHEEP, W5NVI3_SHEEP, TUBB6, ENKUR, F12, W5P7T2_SHEEP, W5PB00_SHEEP, DCLK1, TUBB, HABP2, W5PTX8_SHEEP, W5PVH9_SHEEP, W5Q039_SHEEP, EFHB, TUBA3E, TUBA1C, TUBA4A, WDR90 -> Tubulin/FtsZ, C-terminal, and Kringle
W5NSS8_SHEEP, W5NVI3_SHEEP, TUBB6, ENKUR, F12, TUBB, HABP2, W5PTX8_SHEEP, W5PVH9_SHEEP, EFHB, TUBA1C, TUBA4A, WDR90 -> Tubulin/FtsZ, C-terminal, and Kringle
ENKUR, F12, W5PTX8_SHEEP, EFHB, WDR90 -> Mixed, incl. Kinin cascade, and Enkurin domain
AARS1, AARS2, VARS2, TARS1, TARS3, TARS2 -> Threonyl/alanyl tRNA synthetase, SAD
W5NVI3_SHEEP, TUBB6, TUBB, TUBA1C, TUBA4A -> Alpha tubulin, and Beta tubulin
W5NVF9_SHEEP, W5P7T2_SHEEP, W5PB00_SHEEP, DCLK1, W5Q039_SHEEP, TUBA3E -> Tubulin/FtsZ family, GTPase domain, and RP1/RP1L1/DCX
IQUB, C9orf116, ARMC3, C4orf47, EFCAB1 -> Mixed, incl. Piercer of microtubule wall 1/2, and Outer dynein arm docking complex
CFAP77, CFAP77-2, C11orf1, TMEM39A, FAM183A -> Mixed, incl. Putative transmembrane protein, and Cilia- and flagella-associated protein 68/107
W5NTY4_SHEEP, CYLC2, CCIN, RIBC1, CDK17, ZBTB43 -> Cytoskeletal calyx, and RIB43A
RSPH14, LOC101111962, EID1, RSPH10B, CCDC113, DNAH10, TSNAXIP1, LRRC23, LRRC46, SLC66A1, ANKEF1, FANK1, VWA3B, SAXO2, W5PYX4_SHEEP, W5Q0Q8_SHEEP, LRRIQ1, CFAP161, ZSWIM2, CERKL, CFAP65, SPAG17, CFAP57, FBXO36 -> Mostly uncharacterized, incl. Radial spoke protein 14, and SWIM zinc finger
CCDC113, DNAH10, TSNAXIP1, LRRC23, ANKEF1, FANK1, VWA3B, W5Q0Q8_SHEEP, LRRIQ1, CERKL, CFAP65, SPAG17, FBXO36 -> Mostly uncharacterized, incl. Flagellar-associated PapD-like, and Domain of unknown function DUF4537
DNAH10, TSNAXIP1, CFAP65, SPAG17, FBXO36 -> Mixed, incl. Flagellar-associated PapD-like, and Translin-associated factor X-interacting N-terminus
RSPH14, LOC101111962, EID1, RSPH10B, LRRC46, SLC66A1, SAXO2, W5PYX4_SHEEP, CFAP161, ZSWIM2, CFAP57 -> Mixed, incl. Radial spoke protein 14, and SWIM zinc finger
RSPH14, RSPH10B, LRRC46, SAXO2, W5PYX4_SHEEP, CFAP161 -> Mixed, incl. Radial spoke protein 14, and Stabilizer of axonemal microtubules 1/2
DYNLT3, CAPZA2, BICDL2, ACTR1A, DYNC1I2, DYNC1LI2, W5NX65_SHEEP, CARMIL2, DYNC1H1, DYNC2H1, DYNC1I1, DYNLT1, FAM193B, DCTN2, DYNC2LI1, DCTN4, DYNLRB2, BICD2, DYNLL2, DCTN3, TCTE1, WDR34, CAPZB, TCTEX1D4, DYNLRB1, W5PKC6_SHEEP, W5PKF7_SHEEP, WDR60, DCTN6, TCTEX1D1, ACTL8, WDR78, BICDL1, W5PQ05_SHEEP, DYNLL1, DCTN1, W5PV02_SHEEP, S100B, ACTR1B, W5PW19_SHEEP, FAM178B, DNAH12, WDR63, FAM193A, DYNC1LI1, W5Q0W9_SHEEP, DNAL4, CAPZA1-2, DCTN5, DNHD1, BICD1, CAPZA1, BMF, CAPZA3, TCTEX1D2, DNAH6, ACTR10 -> Dynein complex, and COPI-independent Golgi-to-ER retrograde traffic
DYNLT3, CAPZA2, ACTR1A, DYNC1I2, DYNC1LI2, W5NX65_SHEEP, DYNC1H1, DYNC2H1, DYNC1I1, DYNLT1, FAM193B, DCTN2, DYNC2LI1, DCTN4, DYNLRB2, BICD2, DYNLL2, DCTN3, WDR34, CAPZB, TCTEX1D4, DYNLRB1, W5PKC6_SHEEP, W5PKF7_SHEEP, WDR60, DCTN6, TCTEX1D1, ACTL8, WDR78, BICDL1, W5PQ05_SHEEP, DYNLL1, DCTN1, S100B, ACTR1B, WDR63, FAM193A, DYNC1LI1, W5Q0W9_SHEEP, DNAL4, CAPZA1-2, DCTN5, BICD1, CAPZA1, BMF, CAPZA3, TCTEX1D2, DNAH6, ACTR10 -> Cytoplasmic dynein complex, and COPI-independent Golgi-to-ER retrograde traffic
CAPZA2, ACTR1A, W5NX65_SHEEP, FAM193B, DCTN2, DCTN4, BICD2, DCTN3, CAPZB, W5PKC6_SHEEP, DCTN6, ACTL8, BICDL1, W5PQ05_SHEEP, DCTN1, S100B, ACTR1B, FAM193A, DYNC1LI1, CAPZA1-2, DCTN5, BICD1, CAPZA1, CAPZA3, ACTR10 -> COPI-independent Golgi-to-ER retrograde traffic
ACTR1A, W5NX65_SHEEP, FAM193B, DCTN2, DCTN4, BICD2, DCTN3, CAPZB, W5PKC6_SHEEP, DCTN6, ACTL8, BICDL1, DCTN1, ACTR1B, DYNC1LI1, DCTN5, BICD1, CAPZA1, ACTR10 -> Mixed, incl. Dynactin complex, and Bicaudal-D protein
ACTR1A, DCTN2, DCTN4, DCTN3, CAPZB, DCTN6, DCTN1, ACTR1B, DCTN5, CAPZA1, ACTR10 -> Dynactin complex, and F-actin-capping protein subunit alpha/beta
